Lipopolysaccharide Biosynthesis / Recycling in Gallaecimonas xiamenensis 3 C 1
Subsystem of EMBL GEMs Gallaecimonas xiamenensis 3 C 1, a genome-scale metabolic model of Gallaecimonas xiamenensis 3 C 1. It holds 39 reactions and 34 genes.
The model file names no subsystems; reactions are grouped by the subsystem or pathway that their identifiers have in BiGG, VMH, KEGG or MetaCyc, so a group may be only a fragment of its pathway.

1. KDO(2)-lipid IV A transport via ABC system (periplasm to extracellular) (K2L4Aabctex)
   ATP [cytosol] + H2O [cytosol] + KDO(2)-lipid IV(A) [periplasm] => ADP [cytosol] + H+ [cytosol] + Phosphate [cytosol] + KDO(2)-lipid IV(A) [extracellular space]
   Genes: WP_008484175.1 and WP_008484176.1 and WP_008485269.1 and WP_083858330.1 and WP_083858331.1

2. 3-deoxy -D-manno-octulosonic -acid 8-phosphate synthase (KDOPS), EC 2.5.1.55
   D-Arabinose 5-phosphate + H2O + Phosphoenolpyruvate => 3-Deoxy-D-manno-octulosonate 8-phosphate + Phosphate  (cytosol)
   Genes: WP_008485552.1

3. 3-deoxy-manno-octulosonate-8-phosphatase (KDOPP), EC 3.1.3.45
   H2O + 3-Deoxy-D-manno-octulosonate 8-phosphate => 3-Deoxy-D-manno-2-octulosonate + Phosphate  (cytosol)
   Genes: WP_008485266.1

4. 3-deoxy-manno-octulosonate cytidylyltransferase (KDOCT2), EC 2.7.7.38
   CTP + 3-Deoxy-D-manno-2-octulosonate => CMP-3-deoxy-D-manno-octulosonate + Diphosphate  (cytosol)
   Genes: WP_008485332.1

5. 3-deoxy-D-manno-octulosonic acid transferase (MOAT), EC 2.4.99.12
   CMP-3-deoxy-D-manno-octulosonate + 2,3,2'3'-Tetrakis(beta-hydroxymyristoyl)-D-glucosaminyl-1,6-beta-D-glucosamine 1,4'-bisphosphate => CMP + H+ + KDO-lipid IV(A)  (cytosol)
   Genes: WP_008485658.1

6. 3-deoxy-D-manno-octulosonic acid transferase (MOAT2), EC 2.4.99.13
   CMP-3-deoxy-D-manno-octulosonate + KDO-lipid IV(A) => CMP + H+ + KDO(2)-lipid IV(A)  (cytosol)
   Genes: WP_008485658.1

7. Endotoxin Synthesis (lauroyl transferase) (EDTXS1), EC 2.3.1.241
   Dodecanoyl-ACP (n-C12:0ACP) + KDO(2)-lipid IV(A) => Acyl carrier protein + KDO(2)-lipid IV(A) with laurate  (cytosol)
   Genes: WP_008485656.1

8. UDP-N-acetylglucosamine acyltransferase (UAGAAT), EC 2.3.1.129
   (R)-3-Hydroxytetradecanoyl-[acyl-carrier protein] + UDP-N-acetyl-D-glucosamine <=> Acyl carrier protein + UDP-3-O-(3-hydroxytetradecanoyl)-N-acetylglucosamine  (cytosol)
   Genes: WP_008485978.1 or (WP_008484992.1 and WP_008485978.1)

9. UDP-3-O-acetylglucosamine deacetylase (UHGADA), EC 3.5.1.108
   H2O + UDP-3-O-(3-hydroxytetradecanoyl)-N-acetylglucosamine => Acetate + UDP-3-O-(3-hydroxytetradecanoyl)-D-glucosamine  (cytosol)
   Genes: WP_008485215.1

10. UDP-3-O-(3-hydroxymyristoyl)glucosamine acyltransferase (U23GAAT), EC 2.3.1.191
   (R)-3-Hydroxytetradecanoyl-[acyl-carrier protein] + UDP-3-O-(3-hydroxytetradecanoyl)-D-glucosamine => Acyl carrier protein + H+ + UDP-2,3-bis(3-hydroxytetradecanoyl)glucosamine  (cytosol)
   Genes: WP_008485976.1

11. Lipid A disaccaride synthase (LPADSS), EC 2.4.1.182
   2,3-Bis(3-hydroxytetradecanoyl)-beta-D-glucosaminyl 1-phosphate + UDP-2,3-bis(3-hydroxytetradecanoyl)glucosamine => H+ + Lipid A Disaccharide + UDP  (cytosol)
   Genes: WP_035482447.1

12. Tetraacyldisaccharide 4'kinase (TDSK), EC 2.7.1.130
   ATP + Lipid A Disaccharide => ADP + H+ + 2,3,2'3'-Tetrakis(beta-hydroxymyristoyl)-D-glucosaminyl-1,6-beta-D-glucosamine 1,4'-bisphosphate  (cytosol)
   Genes: WP_008485334.1

13. UDP-sugar hydrolase (USHD), EC 3.6.1.54
   H2O + UDP-2,3-bis(3-hydroxytetradecanoyl)glucosamine => 2 H+ + 2,3-Bis(3-hydroxytetradecanoyl)-beta-D-glucosaminyl 1-phosphate + UMP  (cytosol)
   Genes: WP_008483358.1 or WP_008486407.1

14. Endotoxin Synthesis (myristoyl transferase) (EDTXS2), EC 2.3.1.243
   KDO(2)-lipid IV(A) with laurate + Myristoyl-ACP (n-C14:0ACP) => Acyl carrier protein + KDO(2)-lipid (A)  (cytosol)
   Genes: WP_035482312.1

15. Heptosyltransferase I (LPS core synthesis) (HEPT1), EC 2.4
   ADP-L-glycero-D-manno-heptose + KDO(2)-lipid (A) => ADP + H+ + Heptosyl-kdo2-lipidA  (cytosol)

16. Heptosyltransferase II (LPS core synthesis) (HEPT2), EC 2
   ADP-L-glycero-D-manno-heptose + Heptosyl-kdo2-lipidA => ADP + H+ + Heptosyl-heptosyl-kdo2-lipidA  (cytosol)
   Genes: WP_008482467.1

17. Glucosyltransferase (LPS core synthesis) (glucosyl-(1->4Hep1)-heptosyl-(1->3)-heptosyl-(1->5)-kdo2-lipidA) (GLCTR4)
   Heptosyl-heptosyl-kdo2-lipidA + UDPglucose => H+ + UDP + Glucosyl-heptosyl-heptosyl-kdo2-lipidA  (cytosol)
   Genes: WP_051012865.1

18. Heptosyltransferase (LPS core synthesis) (heptosyl-(1->3Hep2)-glucosyl-(1->4Hep1)-heptosyl-(1->3)-heptosyl-(1->5)-kdo2-lipidA) (HEPT5)
   ADP-L-glycero-D-manno-heptose + Glucosyl-heptosyl-heptosyl-kdo2-lipidA => ADP + H+ + Heptosyl-glucosyl-heptosyl-heptosyl-kdo2-lipidA  (cytosol)

19. Geobacter metallireucens modelified lipid A transport via ABC system (periplasm) (GM1LIPAabcpp)
   ATP [cytosol] + H2O [cytosol] + Heptosyl-glucosyl-heptosyl-heptosyl-kdo2-lipidA [cytosol] => ADP [cytosol] + H+ [cytosol] + Phosphate [cytosol] + Heptosyl-glucosyl-heptosyl-heptosyl-kdo2-lipidA [periplasm]
   Genes: WP_035481178.1

20. 4-amino-4-deoxy-L-arabinotransferase (LPS lipid A modification, periplasmic face of membrane)) (LA4NTGM1pp)
   Undecaprenyl phosphate-4-amino-4-deoxy-L-arabinose + Heptosyl-glucosyl-heptosyl-heptosyl-kdo2-lipidA => Undecaprenyl phosphate + 4-Amino-4-deoxy-L-arabinose modified core oligosaccharide lipid A (G. metallireducens, variant 1)  (periplasm)
   Genes: WP_008483433.1

21. G. metallireducens core lipid A transport via ABC system (periplasm to extracellular) (GM1LIPAabctex)
   ATP [cytosol] + H2O [cytosol] + 4-Amino-4-deoxy-L-arabinose modified core oligosaccharide lipid A (G. metallireducens, variant 1) [periplasm] => ADP [cytosol] + H+ [cytosol] + Phosphate [cytosol] + 4-Amino-4-deoxy-L-arabinose modified core oligosaccharide lipid A (G. metallireducens, variant 1) [extracellular space]

22. Undecaprenyl phosphate transport (cytoplasm to periplasm) (UDCPPtppi)
   Undecaprenyl phosphate [periplasm] => Undecaprenyl phosphate [cytosol]

23. Lipid A transport via ABC system (periplasm) (LIPAabcpp)
   ATP [cytosol] + H2O [cytosol] + KDO(2)-lipid (A) [cytosol] => ADP [cytosol] + H+ [cytosol] + Phosphate [cytosol] + KDO(2)-lipid (A) [periplasm]
   Genes: WP_008485335.1 or WP_035481178.1

24. Lipid A transport via ABC system (periplasm to extracellular) (LIPAabctex)
   ATP [cytosol] + H2O [cytosol] + KDO(2)-lipid (A) [periplasm] => ADP [cytosol] + H+ [cytosol] + Phosphate [cytosol] + KDO(2)-lipid (A) [extracellular space]
   Genes: WP_008484175.1 and WP_008484176.1 and WP_008485269.1 and WP_083858330.1 and WP_083858331.1

25. Phosphoethanolamine transferase (c-C16:1) (PETNT161pp)
   KDO(2)-lipid (A) + Phosphatidylethanolamine (dihexadec-9enoyl, n-C16:1) => 1,2-Diacyl-sn-glycerol (dihexadec-9-enoyl, n-C16:1) + Phosphoethanolamine KDO(2)-lipid (A)  (periplasm)
   Genes: WP_008484846.1

26. Phosphoethanolamine lipid A transport via ABC system (periplasm to extracellular) (ENLIPAabctex)
   ATP [cytosol] + H2O [cytosol] + Phosphoethanolamine KDO(2)-lipid (A) [periplasm] => ADP [cytosol] + H+ [cytosol] + Phosphate [cytosol] + Phosphoethanolamine KDO(2)-lipid (A) [extracellular space]
   Genes: WP_008484175.1 and WP_008484176.1 and WP_008485269.1 and WP_083858330.1 and WP_083858331.1

27. Phosphoethanolamine transferase (c-C16:1) (PETNT181pp)
   KDO(2)-lipid (A) + Phosphatidylethanolamine (dioctadec-11-enoyl, n-C18:1) => 1,2-Diacyl-sn-glycerol (dioctadec-11-enoyl, n-C18:1) + Phosphoethanolamine KDO(2)-lipid (A)  (periplasm)
   Genes: WP_008484846.1

28. Endotoxin Synthesis (palmitoleoyl ACP) (EDTXS3)
   Cis-hexadec-9-enoyl-[acyl-carrier protein] (n-C16:1) + KDO(2)-lipid IV(A) => Acyl carrier protein + KDO(2)-lipid IV(A) with palmitoleoyl  (cytosol)

29. Endotoxin Synthesis (myristoyl transferase) (EDTXS4)
   KDO(2)-lipid IV(A) with palmitoleoyl + Myristoyl-ACP (n-C14:0ACP) => Acyl carrier protein + Cold adapted KDO(2)-lipid (A)  (cytosol)
   Genes: WP_035482312.1

30. Lipid (cold) A transport via ABC system (periplasm) (LIPACabcpp)
   ATP [cytosol] + H2O [cytosol] + Cold adapted KDO(2)-lipid (A) [cytosol] => ADP [cytosol] + H+ [cytosol] + Phosphate [cytosol] + Cold adapted KDO(2)-lipid (A) [periplasm]
   Genes: WP_008485335.1

31. Cold lipid A transport via ABC system (periplasm to extracellular) (CLIPAabctex)
   ATP [cytosol] + H2O [cytosol] + Cold adapted KDO(2)-lipid (A) [periplasm] => ADP [cytosol] + H+ [cytosol] + Phosphate [cytosol] + Cold adapted KDO(2)-lipid (A) [extracellular space]
   Genes: WP_008484175.1 and WP_008484176.1 and WP_008485269.1 and WP_083858330.1 and WP_083858331.1

32. Sedoheptulose 7-phosphate isomerase (S7PI), EC 5.3.1.28
   Sedoheptulose 7-phosphate => D-Glycero-D-manno-heptose 7-phosphate  (cytosol)
   Genes: WP_008482950.1 or WP_008483244.1 or WP_008485241.1

33. D-glycero-D-manno-heptose 7-phosphate kinase (GMHEPK)
   ATP + D-Glycero-D-manno-heptose 7-phosphate => ADP + D-Glycero-D-manno-heptose 1,7-bisphosphate + H+  (cytosol)
   Genes: WP_008484649.1 or WP_008485657.1

34. D-glycero-D-manno-heptose 1,7-bisphosphate phosphatase (GMHEPPA)
   D-Glycero-D-manno-heptose 1,7-bisphosphate + H2O => D-Glycero-D-manno-heptose 1-phosphate + Phosphate  (cytosol)
   Genes: WP_008483769.1

35. D-glycero-D-manno-hepose 1-phosphate adenyltransferase (GMHEPAT), EC 2.7.7.70
   ATP + D-Glycero-D-manno-heptose 1-phosphate + H+ => ADP-D-glycero-D-manno-heptose + Diphosphate  (cytosol)
   Genes: WP_008484649.1 or WP_008485657.1

36. ADP-D-glycero-D-manno-heptose epimerase (AGMHE), EC 5.1.3.20
   ADP-D-glycero-D-manno-heptose => ADP-L-glycero-D-manno-heptose  (cytosol)
   Genes: WP_008482468.1

37. UDP-glucuronate C-4'' decarboxylase (UDPGDC), EC 1.1.1.305
   NAD+ + UDP-D-glucuronate => CO2 + NADH + UDP-4-keto-pyranose  (cytosol)
   Genes: WP_008483860.1

38. UDP-4''-ketopentose:UDP-4-amino-4-deoxy-L-arabinose aminotransferase (UDPKAAT), EC 2.6.1.87
   L-Glutamate + UDP-4-keto-pyranose <=> 2-Oxoglutarate + Uridine 5''-diphospho-{beta}-4-deoxy-4-amino-L-arabinose  (cytosol)
   Genes: WP_008483858.1

39. Transport (cytoplasm to periplasm) (ULA4Ntppi)
   Undecaprenyl phosphate-4-amino-4-deoxy-L-arabinose [cytosol] => Undecaprenyl phosphate-4-amino-4-deoxy-L-arabinose [periplasm]

Genes: WP_008482468.1, WP_008484175.1, WP_008484176.1, WP_008485269.1, WP_083858330.1, WP_083858331.1, WP_008485656.1, WP_035482312.1, WP_051012865.1, WP_035481178.1, WP_008484649.1, WP_008485657.1, WP_008483769.1, WP_008482467.1, WP_008485332.1, WP_008485266.1, WP_008485552.1, WP_008483433.1, WP_008485335.1, WP_035482447.1, WP_008485658.1, WP_008484846.1, WP_008482950.1, WP_008483244.1, WP_008485241.1, WP_008485334.1, WP_008485976.1, WP_008485978.1, WP_008484992.1, WP_008483860.1, WP_008483858.1, WP_008485215.1, WP_008483358.1, WP_008486407.1